L-valine biosynthesis in Modestobacter versicolor

Class: Amino-acid biosynthesis. Proteins placed by automatic annotation (unreviewed entries).

Sub-pathway: L-valine from pyruvate
Step 1 of 4: acetolactate synthase (EC 2.2.1.6). Genes: DMO24_11365 (A0A323V8W2), DMO24_11360 (A0A323VNY7)
  2 pyruvate + H(+) = (2S)-2-acetolactate + CO2 [RHEA:25249]
Step 2 of 4: ketol-acid reductoisomerase (NADP(+)) (EC 1.1.1.86); ketol-acid reductoisomerase [NAD(P)(+)] (EC 1.1.1.383). Genes: ilvC (DMO24_11370, A0A323VAQ1)
  (2R)-2,3-dihydroxy-3-methylbutanoate + NADP(+) = (2S)-2-acetolactate + NADPH + H(+) [RHEA:22068]
  (2R,3R)-2,3-dihydroxy-3-methylpentanoate + NADP(+) = (S)-2-ethyl-2-hydroxy-3-oxobutanoate + NADPH + H(+) [RHEA:13493]
Step 3 of 4: dihydroxy-acid dehydratase (EC 4.2.1.9). Genes: ilvD (DMO24_19050, A0A323V4M2)
  (2R,3R)-2,3-dihydroxy-3-methylpentanoate = (S)-3-methyl-2-oxopentanoate + H2O [RHEA:27694]
  (2R)-2,3-dihydroxy-3-methylbutanoate = 3-methyl-2-oxobutanoate + H2O [RHEA:24809]
Step 4 of 4: branched-chain-amino-acid transaminase (EC 2.6.1.42). Genes: DMO24_13395 (A0A323V7P8)
  L-isoleucine + 2-oxoglutarate = (S)-3-methyl-2-oxopentanoate + L-glutamate [RHEA:24801]
  L-valine + 2-oxoglutarate = 3-methyl-2-oxobutanoate + L-glutamate [RHEA:24813]
  L-leucine + 2-oxoglutarate = 4-methyl-2-oxopentanoate + L-glutamate [RHEA:18321]
